Organism: Balaeniceps rex. Proteins placed by automatic annotation (unreviewed entries).

Sub-pathway: L-ascorbate from UDP-alpha-D-glucuronate
Step 4 of 4: L-gulonolactone oxidase (EC 1.1.3.8). Genes: Gulo (BALREX_R06823, A0A7L2U8V5)
  L-gulono-1,4-lactone + O2 = L-ascorbate + H2O2 + H(+) [RHEA:32363]

Pathway: L-ascorbate biosynthesis via UDP-alpha-D-glucuronate pathway (cofactor biosynthesis) in Balaeniceps rex.
